Target: PMP2
Organism: Homo sapiens
Evidence: text mining, prediction, high-throughput screens or automatic expansion of pathway diagrams; not curated as such by hand
Identifier: P02689
Protein name: Myelin P2 protein

Text-mined or predicted regulation:
Transcription factors without a cited paper, each regulates transcription of PMP2: CTCF, E2F1, EGR1, FOXA1, GATA2, MITF, STAT1 [PAZAR, DoRothEA confidence D]; SOX2 [ARACNe-GTEx, HOCOMOCO, PAZAR, DoRothEA confidence B]

Intercellular roles and location: intracellular, receptor